Organism: Malus domestica
Source: MapMan bin assignment (PLAZA 5.0)

Genes assigned to this bin (2):
- MD09G1167000
- MD17G1161300

MapMan bin: Solute transport > primary active transport > VHP PPase family > proton-translocating pyrophosphatase (VHP2)
Identifier: 24.1.4.2
Parent bin: Solute transport > primary active transport > VHP PPase family
